# External stimuli response > light > UV-A/blue light > zeitlupe-mediated photoperception > substrate adaptor of SCF E3 ubiquitin ligase complex (ADO)

Organism: Utricularia gibba
Source: MapMan bin assignment (PLAZA 5.0)

Genes assigned to this bin (5):
unitig_22.g5602 unitig_22.g5603 unitig_748.g7211 unitig_748.g7212 unitig_748.g7213

Identifier: 26.1.2.3.1
Parent bin: External stimuli response > light > UV-A/blue light > zeitlupe-mediated photoperception
